One subsystem of AGORA2 Paludibacter jiangxiensis NM7, a genome-scale metabolic model of Paludibacter jiangxiensis NM7, version 2.01: 106 reactions and 13 genes.
Reactions are grouped by the subsystem they have in other AGORA2 strains.

- 2-methylpropionyl-ACP,isobutyryl-ACP + H+ + Malonyl-[acyl-carrier protein] => 4-methyl-3-oxo-pentanoyl-ACP + acyl carrier protein + CO2 in the cytoplasm. 2-methylpropionyl-ACPmalonyl-[acyl-carrier-protein] C-acyltransferase (decarboxylating) (EC 2.3.1.41), encoded by (PJIAN_RS12870 or PJIAN_RS09620) and PJIAN_RS00945.
- 4-methyl-3-oxo-pentanoyl-ACP + H+ + NADPH <=> 4-methyl-3-hydroxy-pentanoyl-ACP + NADP+ in the cytoplasm. 4-methyl-3-oxo-pentanoyl-ACPNADP+ oxidoreductase (EC 1.1.1.100), encoded by PJIAN_RS05890 or PJIAN_RS01195 or PJIAN_RS07165 or PJIAN_RS07395.
- 3-methylbutanoyl-ACP,isovaleryl-ACP + H+ + Malonyl-[acyl-carrier protein] => 5-methyl-3-oxo-hexanoyl-ACP + acyl carrier protein + CO2 in the cytoplasm. 3-methylbutanoyl-ACPmalonyl-[acyl-carrier-protein] C-acyltransferase (decarboxylating) (EC 2.3.1.41), encoded by PJIAN_RS00945 and (PJIAN_RS12870 or PJIAN_RS09620).
- 5-methyl-3-oxo-hexanoyl-ACP + H+ + NADPH <=> 5-methyl-3-hydroxy-hexanoyl-ACP + NADP+ in the cytoplasm. 5-methyl-3-oxo-hexanoyl-ACPNADP+ oxidoreductase (EC 1.1.1.100), encoded by PJIAN_RS01195 or PJIAN_RS05890 or PJIAN_RS07395 or PJIAN_RS07165.
- 2-methylbutanoyl-ACP,2-methylbutyryl-ACP + H+ + Malonyl-[acyl-carrier protein] => 4-methyl-3-oxo-hexanoyl-ACP + acyl carrier protein + CO2 in the cytoplasm. 4-methyl-3-oxo-hexanoyl-ACPmalonyl-[acyl-carrier-protein] C-acyltransferase (decarboxylating) (EC 2.3.1.41), encoded by PJIAN_RS00945 and (PJIAN_RS09620 or PJIAN_RS12870).
- 4-methyl-3-oxo-hexanoyl-ACP + H+ + NADPH <=> 4-methyl-3-hydroxy-hexanoyl-ACP + NADP+ in the cytoplasm. 4-methyl-3-oxo-hexanoyl-ACPNADP+ oxidoreductase (EC 1.1.1.100), encoded by PJIAN_RS07165 or PJIAN_RS07395 or PJIAN_RS01195 or PJIAN_RS05890.
- 10-methyl-trans-undec-2-enoyl-ACP + H+ + NADH => 10-methyl-undecanoyl-ACP + NAD+ in the cytoplasm. 10-methyl-trans-undec-2-enoyl-ACPNAD+ oxidoreductase (A-specific) (EC 1.3.1.9), encoded by PJIAN_RS11190.
- 10-methyl-undecanoyl-ACP + H+ + Malonyl-[acyl-carrier protein] => 12-methyl-3-oxo-tridecanoyl-ACP + acyl carrier protein + CO2 in the cytoplasm. 10-methyl-undecanoyl-ACPmalonyl-[acyl-carrier-protein] C-acyltransferase (decarboxylating) (EC 2.3.1.41), encoded by (PJIAN_RS09620 or PJIAN_RS12870) and PJIAN_RS00945.
- 12-methyl-3-oxo-tridecanoyl-ACP + H+ + NADPH <=> 12-methyl-3-hydroxy-tridecanoyl-ACP + NADP+ in the cytoplasm. 12-methyl-3-oxo-tridecanoyl-ACPNADP+ oxidoreductase (EC 1.1.1.100), encoded by PJIAN_RS01195 or PJIAN_RS05890 or PJIAN_RS07165 or PJIAN_RS07395.
- 10-methyl-trans-dodec-2-enoyl-ACP + H+ + NADH => 10-methyl-dodecanoyl-ACP + NAD+ in the cytoplasm. 10-methyl-trans-dodec-2-enoyl-ACPNAD+ oxidoreductase (A-specific) (EC 1.3.1.9), encoded by PJIAN_RS11190.
- 10-methyl-dodecanoyl-ACP + H+ + Malonyl-[acyl-carrier protein] => 12-methyl-3-oxo-tetra-decanoyl-ACP + acyl carrier protein + CO2 in the cytoplasm. 10-methyl-dodecanoyl-ACPmalonyl-[acyl-carrier-protein] C-acyltransferase (decarboxylating) (EC 2.3.1.41), encoded by PJIAN_RS00945 and (PJIAN_RS09620 or PJIAN_RS12870).
- 12-methyl-3-oxo-tetra-decanoyl-ACP + H+ + NADPH <=> 12-methyl-3-hydroxy-tetra-decanoyl-ACP + NADP+ in the cytoplasm. 12-methyl-3-oxo-tetra-decanoyl-ACPNADP+ oxidoreductase (EC 1.1.1.100), encoded by PJIAN_RS07395 or PJIAN_RS07165 or PJIAN_RS05890 or PJIAN_RS01195.
- 11-methyl-trans-dodec-2-enoyl-ACP + H+ + NADH => 11-methyl-dodecanoyl-ACP + NAD+ in the cytoplasm. 11-methyl-trans-dodec-2-enoyl-ACPNAD+ oxidoreductase (A-specific) (EC 1.3.1.9), encoded by PJIAN_RS11190.
- 11-methyl-dodecanoyl-ACP + H+ + Malonyl-[acyl-carrier protein] => 13-methyl-3-oxo-tetra-decanoyl-ACP + acyl carrier protein + CO2 in the cytoplasm. 11-methyl-dodecanoyl-ACPmalonyl-[acyl-carrier-protein] C-acyltransferase (decarboxylating) (EC 2.3.1.41), encoded by (PJIAN_RS12870 or PJIAN_RS09620) and PJIAN_RS00945.
- 13-methyl-3-oxo-tetra-decanoyl-ACP + H+ + NADPH <=> 13-methyl-3-hydroxy-tetra-decanoyl-ACP + NADP+ in the cytoplasm. 13-methyl-3-oxo-tetra-decanoyl-ACPNADP+ oxidoreductase (EC 1.1.1.100), encoded by PJIAN_RS05890 or PJIAN_RS01195 or PJIAN_RS07165 or PJIAN_RS07395.
- 12-methyl-trans-tridec-2-enoyl-ACP + H+ + NADH => 12-methyl-tridecanoyl-ACP + NAD+ in the cytoplasm. 12-methyl-trans-tridec-2-enoyl-ACPNAD+ oxidoreductase (A-specific) (EC 1.3.1.9), encoded by PJIAN_RS11190.
- 12-methyl-tridecanoyl-ACP + H+ + Malonyl-[acyl-carrier protein] => 14-methyl-3-oxo-pentadecanoyl-ACP + acyl carrier protein + CO2 in the cytoplasm. 12-methyl-tridecanoyl-ACPmalonyl-[acyl-carrier-protein] C-acyltransferase (decarboxylating) (EC 2.3.1.41), encoded by (PJIAN_RS09620 or PJIAN_RS12870) and PJIAN_RS00945.
- 14-methyl-3-oxo-pentadecanoyl-ACP + H+ + NADPH <=> 14-methyl-3-hydroxy-pentadecanoyl-ACP + NADP+ in the cytoplasm. 14-methyl-3-oxo-pentadecanoyl-ACPNADP+ oxidoreductase (EC 1.1.1.100), encoded by PJIAN_RS07395 or PJIAN_RS07165 or PJIAN_RS01195 or PJIAN_RS05890.
- 12-methyl-trans-tetra-dec-2-enoyl-ACP + H+ + NADH => 12-methyl-tetra-decanoyl-ACP + NAD+ in the cytoplasm. 12-methyl-trans-tetra-dec-2-enoyl-ACPNAD+ oxidoreductase (A-specific) (EC 1.3.1.9), encoded by PJIAN_RS11190.
- 12-methyl-tetra-decanoyl-ACP + H+ + Malonyl-[acyl-carrier protein] => 14-methyl-3-oxo-hexa-decanoyl-ACP + acyl carrier protein + CO2 in the cytoplasm. 12-methyl-tetra-decanoyl-ACPmalonyl-[acyl-carrier-protein] C-acyltransferase (decarboxylating) (EC 2.3.1.41), encoded by (PJIAN_RS09620 or PJIAN_RS12870) and PJIAN_RS00945.
- 14-methyl-3-oxo-hexa-decanoyl-ACP + H+ + NADPH <=> 14-methyl-3-hydroxy-hexa-decanoyl-ACP + NADP+ in the cytoplasm. 14-methyl-3-oxo-hexa-decanoyl-ACPNADP+ oxidoreductase (EC 1.1.1.100), encoded by PJIAN_RS07395 or PJIAN_RS07165 or PJIAN_RS01195 or PJIAN_RS05890.
- 13-methyl-trans-tetra-dec-2-enoyl-ACP + H+ + NADH => 13-methyl-tetra-decanoyl-ACP + NAD+ in the cytoplasm. 13-methyl-trans-tetra-dec-2-enoyl-ACPNAD+ oxidoreductase (A-specific) (EC 1.3.1.9), encoded by PJIAN_RS11190.
- 13-methyl-tetra-decanoyl-ACP + H+ + Malonyl-[acyl-carrier protein] => 15-methyl-3-oxo-hexa-decanoyl-ACP + acyl carrier protein + CO2 in the cytoplasm. 13-methyl-tetra-decanoyl-ACPmalonyl-[acyl-carrier-protein] C-acyltransferase (decarboxylating) (EC 2.3.1.41), encoded by PJIAN_RS00945 and (PJIAN_RS09620 or PJIAN_RS12870).
- 15-methyl-3-oxo-hexa-decanoyl-ACP + H+ + NADPH <=> 15-methyl-3-hydroxy-hexa-decanoyl-ACP + NADP+ in the cytoplasm. 15-methyl-3-oxo-hexa-decanoyl-ACPNADP+ oxidoreductase (EC 1.1.1.100), encoded by PJIAN_RS01195 or PJIAN_RS05890 or PJIAN_RS07165 or PJIAN_RS07395.
- 14-methyl-trans-pentadec-2-enoyl-ACP + H+ + NADH => 14-methyl-pentadecanoyl-ACP + NAD+ in the cytoplasm. 14-methyl-trans-pentadec-2-enoyl-ACPNAD+ oxidoreductase (A-specific) (EC 1.3.1.9), encoded by PJIAN_RS11190.
- 14-methyl-trans-hexa-dec-2-enoyl-ACP + H+ + NADH => 14-methyl-hexa-decanoyl-ACP + NAD+ in the cytoplasm. 14-methyl-trans-hexa-dec-2-enoyl-ACPNAD+ oxidoreductase (A-specific) (EC 1.3.1.9), encoded by PJIAN_RS11190.
- 15-methyl-trans-hexa-dec-2-enoyl-ACP + H+ + NADH => 15-methyl-hexa-decanoyl-ACP + NAD+ in the cytoplasm. 15-methyl-trans-hexa-dec-2-enoyl-ACPNAD+ oxidoreductase (A-specific) (EC 1.3.1.9), encoded by PJIAN_RS11190.
- H+ + NADH + trans-Hexadec-2-enoyl-[acyl-carrier protein] => NAD+ + Palmitoyl-ACP (n-C16:0ACP) in the cytoplasm. enoyl-[acyl-carrier-protein] reductase (NADH) (n-C16:0) (EC 1.3.1.9), encoded by PJIAN_RS11190.
- H+ + Malonyl-[acyl-carrier protein] + Palmitoyl-ACP (n-C16:0ACP) => 3-Oxooctadecanoyl-[acyl-carrier protein] + acyl carrier protein + CO2 in the cytoplasm. 3-oxoacyl-[acyl-carrier-protein] synthase (n-C18:0) (EC 2.3.1.41), encoded by PJIAN_RS00945 and (PJIAN_RS12870 or PJIAN_RS09620).
- 3-Oxooctadecanoyl-[acyl-carrier protein] + H+ + NADPH <=> (R)-3-Hydroxyoctadecanoyl-[acyl-carrier protein] + NADP+ in the cytoplasm. 3-oxoacyl-[acyl-carrier-protein] reductase (n-C18:0) (EC 1.1.1.100), encoded by PJIAN_RS05890 or PJIAN_RS01195 or PJIAN_RS07165 or PJIAN_RS07395.
- H+ + NADH + trans-octadec-2-enoyl-[acyl-carrier protein] => NAD+ + Octadecanoyl-ACP (n-C18:0ACP) in the cytoplasm. enoyl-[acyl-carrier-protein] reductase (NADH) (n-C18:0) (EC 1.3.1.9), encoded by PJIAN_RS11190.
- 4-methyl-trans-pent-2-enoyl-ACP + H+ + NADH => 4-methyl-pentanoyl-ACP + NAD+ in the cytoplasm. 4-methyl-trans-pent-2-enoyl-ACPNAD+ oxidoreductase (A-specific) (EC 1.3.1.9), encoded by PJIAN_RS11190.
- 4-methyl-pentanoyl-ACP + H+ + Malonyl-[acyl-carrier protein] => 6-methyl-3-oxo-heptanoyl-ACP + acyl carrier protein + CO2 in the cytoplasm. 4-methyl-pentanoyl-ACPmalonyl-[acyl-carrier-protein] C-acyltransferase (decarboxylating) (EC 2.3.1.41), encoded by (PJIAN_RS12870 or PJIAN_RS09620) and PJIAN_RS00945.
- 6-methyl-3-oxo-heptanoyl-ACP + H+ + NADPH <=> 6-methyl-3-hydroxy-heptanoyl-ACP + NADP+ in the cytoplasm. 6-methyl-3-oxo-heptanoyl-ACPNADP+ oxidoreductase (EC 1.1.1.100), encoded by PJIAN_RS07395 or PJIAN_RS07165 or PJIAN_RS05890 or PJIAN_RS01195.
- 4-methyl-trans-hex-2-enoyl-ACP + H+ + NADH => 4-methyl-hexanoyl-ACP + NAD+ in the cytoplasm. 4-methyl-trans-hex-2-enoyl-ACPNAD+ oxidoreductase (A-specific) (EC 1.3.1.9), encoded by PJIAN_RS11190.
- 4-methyl-hexanoyl-ACP + H+ + Malonyl-[acyl-carrier protein] => 6-methyl-3-oxo-octanoyl-ACP + acyl carrier protein + CO2 in the cytoplasm. 4-methyl-hexanoyl-ACPmalonyl-[acyl-carrier-protein] C-acyltransferase (decarboxylating) (EC 2.3.1.41), encoded by PJIAN_RS00945 and (PJIAN_RS12870 or PJIAN_RS09620).
- 6-methyl-3-oxo-octanoyl-ACP + H+ + NADPH <=> 6-methyl-3-hydroxy-octanoyl-ACP + NADP+ in the cytoplasm. 6-methyl-3-oxo-octanoyl-ACPNADP+ oxidoreductase (EC 1.1.1.100), encoded by PJIAN_RS07395 or PJIAN_RS07165 or PJIAN_RS05890 or PJIAN_RS01195.
- 5-methyl-trans-hex-2-enoyl-ACP + H+ + NADH => 5-methyl-hexanoyl-ACP + NAD+ in the cytoplasm. 5-methyl-trans-hex-2-enoyl-ACPNAD+ oxidoreductase (A-specific) (EC 1.3.1.9), encoded by PJIAN_RS11190.
- 5-methyl-hexanoyl-ACP + H+ + Malonyl-[acyl-carrier protein] => 7-methyl-3-oxo-octanoyl-ACP + acyl carrier protein + CO2 in the cytoplasm. 5-methyl-hexanoyl-ACPmalonyl-[acyl-carrier-protein] C-acyltransferase (decarboxylating) (EC 2.3.1.41), encoded by (PJIAN_RS09620 or PJIAN_RS12870) and PJIAN_RS00945.
- 7-methyl-3-oxo-octanoyl-ACP + H+ + NADPH <=> 7-methyl-3-hydroxy-octanoyl-ACP + NADP+ in the cytoplasm. 7-methyl-3-oxo-octanoyl-ACPNADP+ oxidoreductase (EC 1.1.1.100), encoded by PJIAN_RS07165 or PJIAN_RS07395 or PJIAN_RS01195 or PJIAN_RS05890.
- 6-methyl-trans-hept-2-enoyl-ACP + H+ + NADH => 6-methyl-heptanoyl-ACP + NAD+ in the cytoplasm. 6-methyl-trans-hept-2-enoyl-ACPNAD+ oxidoreductase (A-specific) (EC 1.3.1.9), encoded by PJIAN_RS11190.
- 6-methyl-heptanoyl-ACP + H+ + Malonyl-[acyl-carrier protein] => 8-methyl-3-oxo-nonanoyl-ACP + acyl carrier protein + CO2 in the cytoplasm. 6-methyl-heptanoyl-ACPmalonyl-[acyl-carrier-protein] C-acyltransferase (decarboxylating) (EC 2.3.1.41), encoded by PJIAN_RS00945 and (PJIAN_RS09620 or PJIAN_RS12870).
- 8-methyl-3-oxo-nonanoyl-ACP + H+ + NADPH <=> 8-methyl-3-hydroxy-nonanoyl-ACP + NADP+ in the cytoplasm. 8-methyl-3-oxo-nonanoyl-ACPNADP+ oxidoreductase (EC 1.1.1.100), encoded by PJIAN_RS01195 or PJIAN_RS05890 or PJIAN_RS07165 or PJIAN_RS07395.
- 6-methyl-trans-oct-2-enoyl-ACP + H+ + NADH => 6-methyl-octanoyl-ACP + NAD+ in the cytoplasm. 6-methyl-trans-oct-2-enoyl-ACPNAD+ oxidoreductase (A-specific) (EC 1.3.1.9), encoded by PJIAN_RS11190.
- 6-methyl-octanoyl-ACP + H+ + Malonyl-[acyl-carrier protein] => 8-methyl-3-oxo-decanoyl-ACP + acyl carrier protein + CO2 in the cytoplasm. 6-methyl-octanoyl-ACPmalonyl-[acyl-carrier-protein] C-acyltransferase (decarboxylating) (EC 2.3.1.41), encoded by (PJIAN_RS09620 or PJIAN_RS12870) and PJIAN_RS00945.
- 8-methyl-3-oxo-decanoyl-ACP + H+ + NADPH <=> 8-methyl-3-hydroxy-decanoyl-ACP + NADP+ in the cytoplasm. 8-methyl-3-oxo-decanoyl-ACPNADP+ oxidoreductase (EC 1.1.1.100), encoded by PJIAN_RS07395 or PJIAN_RS07165 or PJIAN_RS01195 or PJIAN_RS05890.
- 7-methyl-trans-oct-2-enoyl-ACP + H+ + NADH => 7-methyl-octanoyl-ACP + NAD+ in the cytoplasm. 7-methyl-trans-oct-2-enoyl-ACPNAD+ oxidoreductase (A-specific) (EC 1.3.1.9), encoded by PJIAN_RS11190.
- 7-methyl-octanoyl-ACP + H+ + Malonyl-[acyl-carrier protein] => 9-methyl-3-oxo-decanoyl-ACP + acyl carrier protein + CO2 in the cytoplasm. 7-methyl-octanoyl-ACPmalonyl-[acyl-carrier-protein] C-acyltransferase (decarboxylating) (EC 2.3.1.41), encoded by (PJIAN_RS12870 or PJIAN_RS09620) and PJIAN_RS00945.
- 9-methyl-3-oxo-decanoyl-ACP + H+ + NADPH <=> 9-methyl-3-hydroxy-decanoyl-ACP + NADP+ in the cytoplasm. 9-methyl-3-oxo-decanoyl-ACPNADP+ oxidoreductase (EC 1.1.1.100), encoded by PJIAN_RS05890 or PJIAN_RS01195 or PJIAN_RS07165 or PJIAN_RS07395.
- 8-methyl-trans-dec-2-enoyl-ACP + H+ + NADH => 8-methyl-decanoyl-ACP + NAD+ in the cytoplasm. 8-methyl-trans-dec-2-enoyl-ACPNAD+ oxidoreductase (A-specific) (EC 1.3.1.9), encoded by PJIAN_RS11190.
- 8-methyl-decanoyl-ACP + H+ + Malonyl-[acyl-carrier protein] => 10-methyl-3-oxo-dodecanoyl-ACP + acyl carrier protein + CO2 in the cytoplasm. 8-methyl-decanoyl-ACPmalonyl-[acyl-carrier-protein] C-acyltransferase (decarboxylating) (EC 2.3.1.41), encoded by (PJIAN_RS12870 or PJIAN_RS09620) and PJIAN_RS00945.
- 10-methyl-3-oxo-dodecanoyl-ACP + H+ + NADPH <=> 10-methyl-3-hydroxy-dodecanoyl-ACP + NADP+ in the cytoplasm. 10-methyl-3-oxo-dodecanoyl-ACPNADP+ oxidoreductase (EC 1.1.1.100), encoded by PJIAN_RS07395 or PJIAN_RS07165 or PJIAN_RS01195 or PJIAN_RS05890.
- 8-methyl-trans-non-2-enoyl-ACP + H+ + NADH => 8-methyl-nonanoyl-ACP + NAD+ in the cytoplasm. 8-methyl-trans-non-2-enoyl-ACPNAD+ oxidoreductase (A-specific) (EC 1.3.1.9), encoded by PJIAN_RS11190.
- 8-methyl-nonanoyl-ACP + H+ + Malonyl-[acyl-carrier protein] => 10-methyl-3-oxo-undecanoyl-ACP + acyl carrier protein + CO2 in the cytoplasm. 8-methyl-nonanoyl-ACPmalonyl-[acyl-carrier-protein] C-acyltransferase (decarboxylating) (EC 2.3.1.41), encoded by PJIAN_RS00945 and (PJIAN_RS09620 or PJIAN_RS12870).
- 10-methyl-3-oxo-undecanoyl-ACP + H+ + NADPH <=> 10-methyl-3-hydroxy-undecanoyl-ACP + NADP+ in the cytoplasm. 10-methyl-3-oxo-undecanoyl-ACPNADP+ oxidoreductase (EC 1.1.1.100), encoded by PJIAN_RS05890 or PJIAN_RS01195 or PJIAN_RS07395 or PJIAN_RS07165.
- 9-methyl-trans-dec-2-enoyl-ACP + H+ + NADH => 9-methyl-decanoyl-ACP + NAD+ in the cytoplasm. 9-methyl-trans-dec-2-enoyl-ACPNAD+ oxidoreductase (A-specific) (EC 1.3.1.9), encoded by PJIAN_RS11190.
- 9-methyl-decanoyl-ACP + H+ + Malonyl-[acyl-carrier protein] => 11-methyl-3-oxo-dodecanoyl-ACP + acyl carrier protein + CO2 in the cytoplasm. 9-methyl-decanoyl-ACPmalonyl-[acyl-carrier-protein] C-acyltransferase (decarboxylating) (EC 2.3.1.41), encoded by PJIAN_RS00945 and (PJIAN_RS09620 or PJIAN_RS12870).
- 11-methyl-3-oxo-dodecanoyl-ACP + H+ + NADPH <=> 11-methyl-3-hydroxy-dodecanoyl-ACP + NADP+ in the cytoplasm. 11-methyl-3-oxo-dodecanoyl-ACPNADP+ oxidoreductase (EC 1.1.1.100), encoded by PJIAN_RS01195 or PJIAN_RS05890 or PJIAN_RS07395 or PJIAN_RS07165.
- ATP + CoA + tetradecanoate (n-C14:0) => AMP + Diphosphate + Tetradecanoyl-CoA (n-C14:0CoA) in the cytoplasm. Fatty-Acid- Coenzyme A Ligase (Tetradecanoate) (EC 6.2.1.3), encoded by PJIAN_RS00055 or PJIAN_RS13850 or PJIAN_RS12015 or PJIAN_RS01880.
- ATP + CoA + Hexadecanoate (n-C16:0) => AMP + Palmitoyl-CoA (n-C16:0CoA) + Diphosphate in the cytoplasm. C160 Fatty Acid Activation (EC 6.2.1.3), encoded by PJIAN_RS13850 or PJIAN_RS12015 or PJIAN_RS00055 or PJIAN_RS01880.
- ATP + CoA + Hexadecenoate (n-C16:1) <=> AMP + Hexadecenoyl-CoA (n-C16:1CoA) + Diphosphate in the cytoplasm. Fatty-Acid- Coenzyme A Ligase (Hexadecenoate), encoded by PJIAN_RS01880 or PJIAN_RS00055 or PJIAN_RS13850 or PJIAN_RS12015.
- ATP + CoA + octadecanoate (n-C18:0) => AMP + Diphosphate + Stearoyl-CoA (n-C18:0CoA) in the cytoplasm. C180 Fatty Acid Activation (EC 6.2.1.3), encoded by PJIAN_RS13850 or PJIAN_RS12015 or PJIAN_RS00055 or PJIAN_RS01880.
- ATP + CoA + octadecenoate (n-C18:1) => AMP + Octadecenoyl-CoA (n-C18:1CoA) + Diphosphate in the cytoplasm. C181 Fatty Acid Activation (EC 6.2.1.3), encoded by PJIAN_RS00055 or PJIAN_RS13850 or PJIAN_RS12015 or PJIAN_RS01880.
- ATP + CoA + Fatty acid (Anteiso-C15:0) <=> fa4coa,Anteiso-C15:0 CoA Anteisopentadecanoyl-CoA + AMP + Diphosphate in the cytoplasm. fatty-acid--CoA ligase (ANTEISO15) (EC 6.2.1.3), encoded by PJIAN_RS13850 or PJIAN_RS12015 or PJIAN_RS00055 or PJIAN_RS01880.
- ATP + CoA + Fatty acid (Iso-C14:0) <=> AMP + fa1coa,Iso-C14:0 CoA Isotetradecanoyl-CoA + Diphosphate in the cytoplasm. fatty-acid--CoA ligase (ISO14) (EC 6.2.1.3), encoded by PJIAN_RS01880 or PJIAN_RS00055 or PJIAN_RS13850 or PJIAN_RS12015.
- ATP + CoA + Fatty acid (Iso-C15:0) <=> AMP + fa3coa,Iso-C15:0 CoA Isopentadecanoyl-CoA + Diphosphate in the cytoplasm. fatty-acid--CoA ligase (ISO15) (EC 6.2.1.3), encoded by PJIAN_RS13850 or PJIAN_RS00055 or PJIAN_RS12015 or PJIAN_RS01880.
- ATP + CoA + Fatty acid (iso-C16:0) <=> AMP + fa6coa,Iso-C16:0 CoA Isohexadecanoyl-CoA + Diphosphate in the cytoplasm. fatty-acid--CoA ligase (ISO16) (EC 6.2.1.3), encoded by PJIAN_RS01880 or PJIAN_RS12015 or PJIAN_RS13850 or PJIAN_RS00055.
- Acetoacetyl-CoA + H+ + NADH <=> (S)-3-hydroxybutanoyl-CoA(4-) + NAD+ in the cytoplasm. 3-hydroxyacyl-CoA dehydrogenase (acetoacetyl-CoA) (EC 1.1.1.35), encoded by unknown gene and PJIAN_RS14390.
- 3-Oxohexanoyl-CoA + H+ + NADH <=> (S)-3-Hydroxyhexanoyl-CoA + NAD+ in the cytoplasm. 3-hydroxyacyl-CoA dehydrogenase (3-oxohexanoyl-CoA) (EC 1.1.1.35), encoded by unknown gene and PJIAN_RS14390.
- 3-Oxooctanoyl-CoA + H+ + NADH <=> (S)-3-Hydroxyoctanoyl-CoA + NAD+ in the cytoplasm. 3-hydroxyacyl-CoA dehydrogenase (3-oxooctanoyl-CoA) (EC 1.1.1.35), encoded by unknown gene and PJIAN_RS14390.
- 3-Oxodecanoyl-CoA + H+ + NADH <=> (S)-3-Hydroxydecanoyl-CoA + NAD+ in the cytoplasm. 3-hydroxyacyl-CoA dehydrogenase (3-oxodecanoyl-CoA) (EC 1.1.1.35), encoded by unknown gene and PJIAN_RS14390.
- 3-Oxododecanoyl-CoA + H+ + NADH <=> (S)-3-Hydroxydodecanoyl-CoA + NAD+ in the cytoplasm. 3-hydroxyacyl-CoA dehydrogenase (3-oxododecanoyl-CoA) (EC 1.1.1.35), encoded by PJIAN_RS14390 and unknown gene.
- 3-Oxotetradecanoyl-CoA + H+ + NADH <=> (S)-3-Hydroxytetradecanoyl-CoA + NAD+ in the cytoplasm. 3-hydroxyacyl-CoA dehydrogenase (3-oxotetradecanoyl-CoA) (EC 1.1.1.35), encoded by PJIAN_RS14390 and unknown gene.
- 3-oxopalmitoyl-CoA(4-) + H+ + NADH <=> (S)-3-Hydroxyhexadecanoyl-CoA + NAD+ in the cytoplasm. 3-hydroxyacyl-CoA dehydrogenase (3-oxohexadecanoyl-CoA) (EC 1.1.1.35), encoded by unknown gene and PJIAN_RS14390.
- (2S,3S)-3-hydroxy-2-methylbutanoyl-CoA(4-) + NAD+ <=> 2-methylacetoacetyl-CoA(4-) + H+ + NADH in the cytoplasm. 3-hydroxyacyl-CoA dehydrogenase (2-Methylacetoacetyl-CoA) (EC 1.1.1.35), encoded by unknown gene and PJIAN_RS14390.
- (3S)-3-Hydroxyadipyl-CoA + NAD+ => H+ + NADH + 3-Oxoadipyl-CoA in the cytoplasm. 3-hydroxyadipyl-CoA dehydrogenase (NADH) (EC 1.1.1.35), encoded by PJIAN_RS14390 and unknown gene.
- 17 H+ + Isovaleryl-CoA + 6 Malonyl-CoA + 12 NADPH => 6 CO2 + 7 CoA + Fatty acid (Iso-C17:0) + 5 H2O + 12 NADP+ in the cytoplasm. b-ketoacyl synthetase (Iso-C17:0) (EC 2.3.1.41), no gene assigned.
- ATP + CoA + Fatty acid (Iso-C17:0) <=> AMP + fa11coa, Iso-C17:0 CoA Isoheptadecanoyl-CoA + Diphosphate in the cytoplasm. fatty-acid--CoA ligase (ISO17) (EC 6.2.1.3), encoded by PJIAN_RS13850 or PJIAN_RS12015 or PJIAN_RS00055 or PJIAN_RS01880.
- 2-methylbutanoyl-CoA(4-) + 17 H+ + 6 Malonyl-CoA + 12 NADPH => 6 CO2 + 7 CoA + Fatty acid (Anteiso-C17:0) + 5 H2O + 12 NADP+ in the cytoplasm. b-ketoacyl synthetase (Anteiso-C17:0) (EC 2.3.1.41), no gene assigned.
- ATP + CoA + Fatty acid (Anteiso-C17:0) <=> fa12coa,Anteiso-C17:0 CoA Anteisoheptadecanoyl-CoA + AMP + Diphosphate in the cytoplasm. fatty-acid--CoA ligase (ANTEISO17) (EC 6.2.1.3), encoded by PJIAN_RS13850 or PJIAN_RS12015 or PJIAN_RS00055 or PJIAN_RS01880.
- Acetyl-ACP + H+ + Malonyl-[acyl-carrier protein] => acyl carrier protein + Acetoacetyl-ACP + CO2 in the cytoplasm. beta-ketoacyl-ACP synthase (EC 2.3.1.41), encoded by (PJIAN_RS12870 or PJIAN_RS09620) and PJIAN_RS00945.
- Acetoacetyl-ACP + H+ + NADPH <=> (3R)-3-Hydroxyacyl-[acyl-carrier protein] + NADP+ in the cytoplasm. 3-oxoacyl-[acyl-carrier-protein] reductase (n-C4:0) (EC 1.1.1.100), encoded by PJIAN_RS01195 or PJIAN_RS05890 or PJIAN_RS07165 or PJIAN_RS07395.
- (3R)-3-Hydroxyacyl-[acyl-carrier protein] => But-2-enoyl-[acyl-carrier protein] + H2O in the cytoplasm. 3-hydroxyacyl-[acyl-carrier-protein] dehydratase (n-C4:0) (EC 4.2.1.59), no gene assigned.
- But-2-enoyl-[acyl-carrier protein] + H+ + NADH => Butyryl-ACP (n-C4:0ACP) + NAD+ in the cytoplasm. enoyl-[acyl-carrier-protein] reductase (NADH) (n-C4:0) (EC 1.3.1.9), encoded by PJIAN_RS11190.
- Butyryl-ACP (n-C4:0ACP) + H+ + Malonyl-[acyl-carrier protein] => 3-Oxohexanoyl-[acyl-carrier protein] + acyl carrier protein + CO2 in the cytoplasm. 3-oxoacyl-[acyl-carrier-protein] synthase (n-C6:0) (EC 2.3.1.41), encoded by PJIAN_RS00945 and (PJIAN_RS09620 or PJIAN_RS12870).
- 3-Oxohexanoyl-[acyl-carrier protein] + H+ + NADPH <=> (R)-3-Hydroxyhexanoyl-[acyl-carrier protein] + NADP+ in the cytoplasm. 3-oxoacyl-[acyl-carrier-protein] reductase (n-C6:0) (EC 1.1.1.100), encoded by PJIAN_RS07165 or PJIAN_RS07395 or PJIAN_RS05890 or PJIAN_RS01195.
- (R)-3-Hydroxyhexanoyl-[acyl-carrier protein] => H2O + trans-Hex-2-enoyl-[acyl-carrier protein] in the cytoplasm. 3-hydroxyacyl-[acyl-carrier-protein] dehydratase (n-C6:0) (EC 4.2.1.59), no gene assigned.
- H+ + NADH + trans-Hex-2-enoyl-[acyl-carrier protein] => Hexanoyl-ACP (n-C6:0ACP) + NAD+ in the cytoplasm. enoyl-[acyl-carrier-protein] reductase (NADH) (n-C6:0) (EC 1.3.1.9), encoded by PJIAN_RS11190.
- H+ + Hexanoyl-ACP (n-C6:0ACP) + Malonyl-[acyl-carrier protein] => 3-Oxooctanoyl-[acyl-carrier protein] + acyl carrier protein + CO2 in the cytoplasm. 3-oxoacyl-[acyl-carrier-protein] synthase (n-C8:0) (EC 2.3.1.41), encoded by PJIAN_RS00945 and (PJIAN_RS09620 or PJIAN_RS12870).
- 3-Oxooctanoyl-[acyl-carrier protein] + H+ + NADPH <=> (R)-3-Hydroxyoctanoyl-[acyl-carrier protein] + NADP+ in the cytoplasm. 3-oxoacyl-[acyl-carrier-protein] reductase (n-C8:0) (EC 1.1.1.100), encoded by PJIAN_RS01195 or PJIAN_RS05890 or PJIAN_RS07395 or PJIAN_RS07165.
- (R)-3-Hydroxyoctanoyl-[acyl-carrier protein] => H2O + trans-Oct-2-enoyl-[acyl-carrier protein] in the cytoplasm. 3-hydroxyacyl-[acyl-carrier-protein] dehydratase (n-C8:0) (EC 4.2.1.59), no gene assigned.
- H+ + NADH + trans-Oct-2-enoyl-[acyl-carrier protein] => NAD+ + Octanoyl-ACP (n-C8:0ACP) in the cytoplasm. enoyl-[acyl-carrier-protein] reductase (NADH) (n-C8:0) (EC 1.3.1.9), encoded by PJIAN_RS11190.
- H+ + Malonyl-[acyl-carrier protein] + Octanoyl-ACP (n-C8:0ACP) => 3-Oxodecanoyl-[acyl-carrier protein] + acyl carrier protein + CO2 in the cytoplasm. 3-oxoacyl-[acyl-carrier-protein] synthase (n-C10:0) (EC 2.3.1.41), encoded by (PJIAN_RS12870 or PJIAN_RS09620) and PJIAN_RS00945.
- 3-Oxodecanoyl-[acyl-carrier protein] + H+ + NADPH <=> (R)-3-Hydroxydecanoyl-[acyl-carrier protein] + NADP+ in the cytoplasm. 3-oxoacyl-[acyl-carrier-protein] reductase (n-C10:0) (EC 1.1.1.100), encoded by PJIAN_RS07395 or PJIAN_RS07165 or PJIAN_RS05890 or PJIAN_RS01195.
- (R)-3-Hydroxydecanoyl-[acyl-carrier protein] => H2O + trans-Dec-2-enoyl-[acyl-carrier protein] in the cytoplasm. 3-hydroxyacyl-[acyl-carrier-protein] dehydratase (n-C10:0) (EC 4.2.1.59), no gene assigned.
- H+ + NADH + trans-Dec-2-enoyl-[acyl-carrier protein] => Decanoyl-ACP (n-C10:0ACP) + NAD+ in the cytoplasm. enoyl-[acyl-carrier-protein] reductase (NADH) (n-C10:0) (EC 1.3.1.9), encoded by PJIAN_RS11190.
- Decanoyl-ACP (n-C10:0ACP) + H+ + Malonyl-[acyl-carrier protein] => 3-Oxododecanoyl-[acyl-carrier protein] + acyl carrier protein + CO2 in the cytoplasm. 3-oxoacyl-[acyl-carrier-protein] synthase (n-C12:0) (EC 2.3.1.41), encoded by PJIAN_RS00945 and (PJIAN_RS12870 or PJIAN_RS09620).
- 3-Oxododecanoyl-[acyl-carrier protein] + H+ + NADPH <=> (R)-3-Hydroxydodecanoyl-[acyl-carrier protein] + NADP+ in the cytoplasm. 3-oxoacyl-[acyl-carrier-protein] reductase (n-C12:0) (EC 1.1.1.100), encoded by PJIAN_RS01195 or PJIAN_RS05890 or PJIAN_RS07395 or PJIAN_RS07165.
- (R)-3-Hydroxydodecanoyl-[acyl-carrier protein] => H2O + trans-Dodec-2-enoyl-[acyl-carrier protein] in the cytoplasm. 3-hydroxyacyl-[acyl-carrier-protein] dehydratase (n-C12:0) (EC 4.2.1.59), no gene assigned.
- H+ + NADH + trans-Dodec-2-enoyl-[acyl-carrier protein] => Dodecanoyl-ACP (n-C12:0ACP) + NAD+ in the cytoplasm. enoyl-[acyl-carrier-protein] reductase (NADH) (n-C12:0) (EC 1.3.1.9), encoded by PJIAN_RS11190.
- Dodecanoyl-ACP (n-C12:0ACP) + H+ + Malonyl-[acyl-carrier protein] => 3-Oxotetradecanoyl-[acyl-carrier protein] + acyl carrier protein + CO2 in the cytoplasm. 3-oxoacyl-[acyl-carrier-protein] synthase (n-C14:0) (EC 2.3.1.41), encoded by PJIAN_RS00945 and (PJIAN_RS09620 or PJIAN_RS12870).
- 3-Oxotetradecanoyl-[acyl-carrier protein] + H+ + NADPH <=> (R)-3-Hydroxytetradecanoyl-[acyl-carrier protein] + NADP+ in the cytoplasm. 3-oxoacyl-[acyl-carrier-protein] reductase (n-C14:0) (EC 1.1.1.100), encoded by PJIAN_RS05890 or PJIAN_RS01195 or PJIAN_RS07395 or PJIAN_RS07165.
- (R)-3-Hydroxytetradecanoyl-[acyl-carrier protein] => H2O + trans-Tetradec-2-enoyl-[acyl-carrier protein] in the cytoplasm. 3-hydroxyacyl-[acyl-carrier-protein] dehydratase (n-C14:0) (EC 4.2.1.59), no gene assigned.
- H+ + NADH + trans-Tetradec-2-enoyl-[acyl-carrier protein] => Myristoyl-ACP (n-C14:0ACP) + NAD+ in the cytoplasm. enoyl-[acyl-carrier-protein] reductase (NADH) (n-C14:0) (EC 1.3.1.9), encoded by PJIAN_RS11190.
- H+ + Malonyl-[acyl-carrier protein] + Myristoyl-ACP (n-C14:0ACP) => 3-Oxohexadecanoyl-[acyl-carrier protein] + acyl carrier protein + CO2 in the cytoplasm. 3-oxoacyl-[acyl-carrier-protein] synthase (n-C16:0) (EC 2.3.1.41), encoded by (PJIAN_RS09620 or PJIAN_RS12870) and PJIAN_RS00945.
- 3-Oxohexadecanoyl-[acyl-carrier protein] + H+ + NADPH <=> R-3-hydroxypalmitoyl-[acyl-carrier protein] + NADP+ in the cytoplasm. 3-oxoacyl-[acyl-carrier-protein] reductase (n-C16:0) (EC 1.1.1.100), encoded by PJIAN_RS01195 or PJIAN_RS05890 or PJIAN_RS07165 or PJIAN_RS07395.

Genes: PJIAN_RS07395, PJIAN_RS07165, PJIAN_RS05890, PJIAN_RS01195, PJIAN_RS12870, PJIAN_RS09620, PJIAN_RS00945, PJIAN_RS11190, PJIAN_RS00055, PJIAN_RS13850, PJIAN_RS12015, PJIAN_RS01880, PJIAN_RS14390

Subsystem: Fatty acid synthesis